# Photosynthesis > calvin cycle > ribulose-1,5-bisphosphat carboxylase/oxygenase (RuBisCo) activity

Organism: Capsicum annuum
Source: MapMan bin assignment (PLAZA 5.0)

Photosynthesis > calvin cycle > ribulose-1,5-bisphosphat carboxylase/oxygenase (RuBisCo) activity > RuBisCo heterodimer (11):
CAN.G1183.4, CAN.G1478.10, CAN.G1693.5, CAN.G225.2, CAN.G625.14, CAN.G625.17, CAN.G625.18, CAN.G625.20, CAN.G625.21, CAN.G625.22, CAN.G82.8

Photosynthesis > calvin cycle > ribulose-1,5-bisphosphat carboxylase/oxygenase (RuBisCo) activity > RuBisCo assembly (14):
CAN.G438.7, CAN.G1560.2, CAN.G1014.43, CAN.G63.6, CAN.G309.20, CAN.G149.7, CAN.G270.13, CAN.G756.18, CAN.G582.15, CAN.G599.2, CAN.G1661.28, CAN.G77.17, CAN.G2109.2, CAN.G184.12

Photosynthesis > calvin cycle > ribulose-1,5-bisphosphat carboxylase/oxygenase (RuBisCo) activity > RuBisCo regulation (8):
CAN.G229.15, CAN.G324.20, CAN.G472.45, CAN.G588.14, CAN.G919.9, CAN.G92.11, CAN.G964.12, CAN.G964.8

Identifier: 1.2.1
Parent bin: Photosynthesis > calvin cycle
Child terms with annotated genes: Photosynthesis > calvin cycle > ribulose-1,5-bisphosphat carboxylase/oxygenase (RuBisCo) activity > RuBisCo heterodimer (11); Photosynthesis > calvin cycle > ribulose-1,5-bisphosphat carboxylase/oxygenase (RuBisCo) activity > RuBisCo assembly (14); Photosynthesis > calvin cycle > ribulose-1,5-bisphosphat carboxylase/oxygenase (RuBisCo) activity > RuBisCo regulation (8)
